One subsystem of Lelliottia_amnigena_S31_bc31_testmultiplegenomes (TheMEMOLab/SalmonMicrobialGenomeAtlas_SMGA), a genome-scale metabolic model of Lelliottia amnigena: 14 reactions and 15 genes.
The model file names no subsystems; reactions are grouped by the subsystem or pathway that their identifiers have in BiGG, VMH, KEGG or MetaCyc, so a group may be only a fragment of its pathway.

- Acetyl-CoA + Butanoyl-CoA ⇌ Coenzyme A + 3-Oxohexanoyl-CoA in the cytosol. butanoyl CoA acetyl CoA C butanoyltransferase (EC 2.3.1.16, 2.3.1.9), encoded by (Lelliottia_amnigena_S31_bc31__testmultiplegenomes.RAST.CDS.2548 or Lelliottia_amnigena_S31_bc31__testmultiplegenomes.RAST.CDS.6908 or Lelliottia_amnigena_S31_bc31__testmultiplegenomes.RAST.CDS.6907) or (Lelliottia_amnigena_S31_bc31__testmultiplegenomes.RAST.CDS.3578 or Lelliottia_amnigena_S31_bc31__testmultiplegenomes.RAST.CDS.3577).
- Nicotinamide adenine dinucleotide + (S)-3-Hydroxyhexanoyl-CoA ⇌ H+ + Nicotinamide adenine dinucleotide - reduced + 3-Oxohexanoyl-CoA in the cytosol. S hydroxyhexanoyl CoA NAD plus oxidoreductase (EC 1.1.1.211, 1.1.1.35), encoded by Lelliottia_amnigena_S31_bc31__testmultiplegenomes.RAST.CDS.2550 or Lelliottia_amnigena_S31_bc31__testmultiplegenomes.RAST.CDS.6912 or Lelliottia_amnigena_S31_bc31__testmultiplegenomes.RAST.CDS.6909 or Lelliottia_amnigena_S31_bc31__testmultiplegenomes.RAST.CDS.2549 or Lelliottia_amnigena_S31_bc31__testmultiplegenomes.RAST.CDS.2551 or Lelliottia_amnigena_S31_bc31__testmultiplegenomes.RAST.CDS.6910 or Lelliottia_amnigena_S31_bc31__testmultiplegenomes.RAST.CDS.6913.
- H2O + Palmitoyl-CoA (n-C16:0CoA) → H+ + Coenzyme A + Hexadecanoate (n-C16:0) in the cytosol. Palmitoyl CoA hydrolase (EC 3.1.2.2, 3.1.2.22), encoded by Lelliottia_amnigena_S31_bc31__testmultiplegenomes.RAST.CDS.557 or Lelliottia_amnigena_S31_bc31__testmultiplegenomes.RAST.CDS.556 or Lelliottia_amnigena_S31_bc31__testmultiplegenomes.RAST.CDS.558.
- Acetyl-CoA + Octanoyl-CoA (n-C8:0CoA) ⇌ Coenzyme A + 3-Oxodecanoyl-CoA in the cytosol. Octanoyl CoA acetyl CoA C acyltransferase (EC 2.3.1.16), encoded by (Lelliottia_amnigena_S31_bc31__testmultiplegenomes.RAST.CDS.6907 or Lelliottia_amnigena_S31_bc31__testmultiplegenomes.RAST.CDS.6908 or Lelliottia_amnigena_S31_bc31__testmultiplegenomes.RAST.CDS.2548) or (Lelliottia_amnigena_S31_bc31__testmultiplegenomes.RAST.CDS.6908 or Lelliottia_amnigena_S31_bc31__testmultiplegenomes.RAST.CDS.2548 or Lelliottia_amnigena_S31_bc31__testmultiplegenomes.RAST.CDS.6907).
- Acetyl-CoA + Tetradecanoyl-CoA (n-C14:0CoA) ⇌ Coenzyme A + 3-Oxohexadecanoyl-CoA in the cytosol. myristoyl CoA acetylCoA C myristoyltransferase (EC 2.3.1.155, 2.3.1.16), encoded by Lelliottia_amnigena_S31_bc31__testmultiplegenomes.RAST.CDS.6908 or Lelliottia_amnigena_S31_bc31__testmultiplegenomes.RAST.CDS.2548 or Lelliottia_amnigena_S31_bc31__testmultiplegenomes.RAST.CDS.6907.
- (S)-3-Hydroxydodecanoyl-CoA ⇌ H2O + Trans-Dodec-2-enoyl-CoA in the cytosol. S 3 Hydroxydodecanoyl CoA hydro lyase (EC 4.2.1.17, 4.2.1.74), encoded by Lelliottia_amnigena_S31_bc31__testmultiplegenomes.RAST.CDS.2550 or Lelliottia_amnigena_S31_bc31__testmultiplegenomes.RAST.CDS.6912 or Lelliottia_amnigena_S31_bc31__testmultiplegenomes.RAST.CDS.6909 or Lelliottia_amnigena_S31_bc31__testmultiplegenomes.RAST.CDS.2549 or Lelliottia_amnigena_S31_bc31__testmultiplegenomes.RAST.CDS.2551 or Lelliottia_amnigena_S31_bc31__testmultiplegenomes.RAST.CDS.6913 or Lelliottia_amnigena_S31_bc31__testmultiplegenomes.RAST.CDS.6910.
- (S)-3-Hydroxyhexadecanoyl-CoA ⇌ H2O + Trans-Hexadec-2-enoyl-CoA in the cytosol. S 3 Hydroxyhexadecanoyl CoA hydro lyase (EC 4.2.1.17, 4.2.1.74), encoded by Lelliottia_amnigena_S31_bc31__testmultiplegenomes.RAST.CDS.2549 or Lelliottia_amnigena_S31_bc31__testmultiplegenomes.RAST.CDS.6909 or Lelliottia_amnigena_S31_bc31__testmultiplegenomes.RAST.CDS.6912 or Lelliottia_amnigena_S31_bc31__testmultiplegenomes.RAST.CDS.2550 or Lelliottia_amnigena_S31_bc31__testmultiplegenomes.RAST.CDS.6910 or Lelliottia_amnigena_S31_bc31__testmultiplegenomes.RAST.CDS.6913 or Lelliottia_amnigena_S31_bc31__testmultiplegenomes.RAST.CDS.2551.
- (S)-3-Hydroxytetradecanoyl-CoA ⇌ H2O + Trans-Tetradec-2-enoyl-CoA in the cytosol. S 3 Hydroxytetradecanoyl CoA hydro lyase (EC 4.2.1.17, 4.2.1.74), encoded by Lelliottia_amnigena_S31_bc31__testmultiplegenomes.RAST.CDS.2550 or Lelliottia_amnigena_S31_bc31__testmultiplegenomes.RAST.CDS.6912 or Lelliottia_amnigena_S31_bc31__testmultiplegenomes.RAST.CDS.6909 or Lelliottia_amnigena_S31_bc31__testmultiplegenomes.RAST.CDS.2549 or Lelliottia_amnigena_S31_bc31__testmultiplegenomes.RAST.CDS.2551 or Lelliottia_amnigena_S31_bc31__testmultiplegenomes.RAST.CDS.6913 or Lelliottia_amnigena_S31_bc31__testmultiplegenomes.RAST.CDS.6910.
- Acetyl-CoA + Decanoyl-CoA (n-C10:0CoA) ⇌ Coenzyme A + 3-Oxododecanoyl-CoA in the cytosol. Decanoyl CoA acetyl CoA C acyltransferase (EC 2.3.1.16), encoded by (Lelliottia_amnigena_S31_bc31__testmultiplegenomes.RAST.CDS.2548 or Lelliottia_amnigena_S31_bc31__testmultiplegenomes.RAST.CDS.6908 or Lelliottia_amnigena_S31_bc31__testmultiplegenomes.RAST.CDS.6907) or (Lelliottia_amnigena_S31_bc31__testmultiplegenomes.RAST.CDS.2548 or Lelliottia_amnigena_S31_bc31__testmultiplegenomes.RAST.CDS.6908 or Lelliottia_amnigena_S31_bc31__testmultiplegenomes.RAST.CDS.6907).
- (S)-3-Hydroxydecanoyl-CoA ⇌ H2O + Trans-Dec-2-enoyl-CoA in the cytosol. S Hydroxydecanoyl CoA hydro lyase (EC 4.2.1.17, 4.2.1.74), encoded by Lelliottia_amnigena_S31_bc31__testmultiplegenomes.RAST.CDS.2550 or Lelliottia_amnigena_S31_bc31__testmultiplegenomes.RAST.CDS.2549 or Lelliottia_amnigena_S31_bc31__testmultiplegenomes.RAST.CDS.6912 or Lelliottia_amnigena_S31_bc31__testmultiplegenomes.RAST.CDS.6909 or Lelliottia_amnigena_S31_bc31__testmultiplegenomes.RAST.CDS.2551 or Lelliottia_amnigena_S31_bc31__testmultiplegenomes.RAST.CDS.6913 or Lelliottia_amnigena_S31_bc31__testmultiplegenomes.RAST.CDS.6910.
- (S)-3-Hydroxyoctanoyl-CoA ⇌ H2O + Trans-Oct-2-enoyl-CoA in the cytosol. S Hydroxyoctanoyl CoA hydro lyase (EC 4.2.1.17, 4.2.1.74), encoded by Lelliottia_amnigena_S31_bc31__testmultiplegenomes.RAST.CDS.6909 or Lelliottia_amnigena_S31_bc31__testmultiplegenomes.RAST.CDS.6912 or Lelliottia_amnigena_S31_bc31__testmultiplegenomes.RAST.CDS.2549 or Lelliottia_amnigena_S31_bc31__testmultiplegenomes.RAST.CDS.2550 or Lelliottia_amnigena_S31_bc31__testmultiplegenomes.RAST.CDS.6913 or Lelliottia_amnigena_S31_bc31__testmultiplegenomes.RAST.CDS.6910 or Lelliottia_amnigena_S31_bc31__testmultiplegenomes.RAST.CDS.2551.
- Acetyl-CoA + Hexanoyl-CoA (n-C6:0CoA) ⇌ Coenzyme A + 3-Oxooctanoyl-CoA in the cytosol. Hexanoyl CoA acetyl CoA C acyltransferase (EC 2.3.1.16), encoded by Lelliottia_amnigena_S31_bc31__testmultiplegenomes.RAST.CDS.6907 or Lelliottia_amnigena_S31_bc31__testmultiplegenomes.RAST.CDS.6908 or Lelliottia_amnigena_S31_bc31__testmultiplegenomes.RAST.CDS.2548.
- (S)-3-Hydroxyhexanoyl-CoA ⇌ H2O + Trans-Hex-2-enoyl-CoA in the cytosol. S Hydroxyhexanoyl CoA hydro lyase (EC 4.2.1.-, 4.2.1.17, 4.2.1.74), encoded by Lelliottia_amnigena_S31_bc31__testmultiplegenomes.RAST.CDS.2551 or Lelliottia_amnigena_S31_bc31__testmultiplegenomes.RAST.CDS.6910 or Lelliottia_amnigena_S31_bc31__testmultiplegenomes.RAST.CDS.6913 or Lelliottia_amnigena_S31_bc31__testmultiplegenomes.RAST.CDS.2550 or Lelliottia_amnigena_S31_bc31__testmultiplegenomes.RAST.CDS.2549 or Lelliottia_amnigena_S31_bc31__testmultiplegenomes.RAST.CDS.6909 or Lelliottia_amnigena_S31_bc31__testmultiplegenomes.RAST.CDS.6912.
- Acetyl-CoA + Dodecanoyl-CoA (n-C12:0CoA) ⇌ Coenzyme A + 3-Oxotetradecanoyl-CoA in the cytosol. Lauroyl CoA acetyl CoA C acyltransferase (EC 2.3.1.16), encoded by (Lelliottia_amnigena_S31_bc31__testmultiplegenomes.RAST.CDS.2548 or Lelliottia_amnigena_S31_bc31__testmultiplegenomes.RAST.CDS.6908 or Lelliottia_amnigena_S31_bc31__testmultiplegenomes.RAST.CDS.6907) or (Lelliottia_amnigena_S31_bc31__testmultiplegenomes.RAST.CDS.2548 or Lelliottia_amnigena_S31_bc31__testmultiplegenomes.RAST.CDS.6908 or Lelliottia_amnigena_S31_bc31__testmultiplegenomes.RAST.CDS.6907).

Subsystem: Fatty acid elongation